Pathway: Ubiquitin mediated proteolysis - Mauremys reevesii (Reeves's turtle)
KEGG pathway mrv04120
Organism: Mauremys reevesii (Reeves's turtle) (Eukaryotes > Animals > Reptiles > Testudines)
Projected from a reference pathway through KEGG orthologs, so not all of it need apply to this organism.
Class: Genetic Information Processing > Folding, sorting and degradation

Protein ubiquitination plays an important role in eukaryotic cellular processes. It mainly functions as a signal for 26S proteasome dependent protein degradation. The addition of ubiquitin to proteins being degraded is performed by a reaction cascade consisting of three enzymes, named E1 (ubiquitin activating enzyme), E2 (ubiquitin conjugating enzyme), and E3 (ubiquitin ligase). Each E3 has specificity to its substrate, or proteins to be targeted by ubiquitination. Many E3s are discovered in eukaryotes and they are classified into four types: HECT type, U-box type, single RING-finger type, and multi-subunit RING-finger type. Multi-subunit RING-finger E3s are exemplified by cullin-Rbx E3s and APC/C. They consist of a RING-finger-containing subunit (RBX1 or RBX2) that functions to bind E2s, a scaffold-like cullin molecule, adaptor proteins, and a target recognizing subunit that binds substrates.

## Genes
- LOC120368857 (120368857): elongin-B-like isoform X1 [K03873]
- RHOBTB1 (120369387): rho-related BTB domain-containing protein 1 isoform X1 [K07868]
- SYVN1 (120369418): E3 ubiquitin-protein ligase synoviolin isoform X1 [K10601; EC 2.3.2.27]
- UBE2D1 (120369450): ubiquitin-conjugating enzyme E2 D1 isoform X1 [K06689; EC 2.3.2.23]
- UBE2U (120369629): ubiquitin-conjugating enzyme E2 U isoform X1 [K10584; EC 2.3.2.23]
- SKP1 (120369650): S-phase kinase-associated protein 1 [K03094]
- LOC120370114 (120370114): F-box/WD repeat-containing protein 7-like [K10260]
- UBE2D2 (120370294): ubiquitin-conjugating enzyme E2 D2 isoform X1 [K06689; EC 2.3.2.23]
- FBXW11 (120370453): F-box/WD repeat-containing protein 11 isoform X1 [K03362]
- UBE2B (120370554): ubiquitin-conjugating enzyme E2 B isoform X1 [K10574; EC 2.3.2.23]
- COP1 (120370564): E3 ubiquitin-protein ligase COP1 isoform X1 [K10143; EC 2.3.2.27]
- CDC23 (120370937): cell division cycle protein 23 homolog [K03355]
- CDC20 (120371062): cell division cycle protein 20 homolog [K03363]
- CBLB (120371363): E3 ubiquitin-protein ligase CBL-B isoform X1 [K22517; EC 2.3.2.27]
- CUL4B (120371433): cullin-4B isoform X1 [K10609]
- TRIP12 (120371555): E3 ubiquitin-protein ligase TRIP12 isoform X1 [K10590; EC 2.3.2.26]
- BIRC2 (120371556): baculoviral IAP repeat-containing protein 2 [K16060]
- UBE2A (120371625): ubiquitin-conjugating enzyme E2 A [K10573; EC 2.3.2.23]
- CUL3 (120371834): cullin-3 isoform X1 [K03869]
- KLHL13 (120372133): kelch-like protein 13 isoform X1 [K10447]
- UBE2G2 (120372163): ubiquitin-conjugating enzyme E2 G2 isoform X1 [K04555; EC 2.3.2.23]
- AIRE (120372193): autoimmune regulator [K10603]
- ANAPC13 (120372264): anaphase-promoting complex subunit 13 [K12456]
- XIAP (120372466): E3 ubiquitin-protein ligase XIAP [K04725; EC 2.3.2.27]
- RNF7 (120372625): RING-box protein 2 isoform X1 [K10611]
- NEDD4 (120372777): E3 ubiquitin-protein ligase NEDD4 isoform X1 [K10591; EC 2.3.2.26]
- SOCS1 (120372815): suppressor of cytokine signaling 1 [K04694]
- DET1 (120372974): DET1 homolog [K10571]
- HERC1 (120373029): probable E3 ubiquitin-protein ligase HERC1 isoform X1 [K10594; EC 2.3.2.26]
- 120373120: protein PML-like isoform X1 [K10054; EC 2.3.2.-]
- MGRN1 (120373184): E3 ubiquitin-protein ligase MGRN1 isoform X1 [K10604; EC 2.3.2.27]
- STUB1 (120373299): E3 ubiquitin-protein ligase CHIP isoform X1 [K09561; EC 2.3.2.27]
- PIAS1 (120373316): E3 SUMO-protein ligase PIAS1 [K04706; EC 2.3.2.-]
- PML (120373385): protein PML isoform X1 [K10054; EC 2.3.2.-]
- UBE2Q2 (120373428): ubiquitin-conjugating enzyme E2 Q2 [K10582; EC 2.3.2.23]
- SMURF1 (120373564): E3 ubiquitin-protein ligase SMURF1 isoform X1 [K04678; EC 2.3.2.26]
- UBE2I (120373689): SUMO-conjugating enzyme UBC9 isoform X1 [K10577]
- UBE2E3 (120374845): ubiquitin-conjugating enzyme E2 E3 isoform X1 [K20217; EC 2.3.2.23]
- UBE2F (120375140): NEDD8-conjugating enzyme UBE2F isoform X1 [K10687; EC 2.3.2.34]
- UBE4A (120375576): ubiquitin conjugation factor E4 A isoform X1 [K10596; EC 2.3.2.27]
- CBL (120375674): E3 ubiquitin-protein ligase CBL isoform X1 [K04707; EC 2.3.2.27]
- UBE2N (120375679): ubiquitin-conjugating enzyme E2 N isoform X1 [K10580; EC 2.3.2.23]
- ITCH (120380596): E3 ubiquitin-protein ligase Itchy homolog [K05632; EC 2.3.2.26]
- UBE2C (120380661): ubiquitin-conjugating enzyme E2 C [K06688; EC 2.3.2.23]
- BIRC7 (120380921): baculoviral IAP repeat-containing protein 7 isoform X1 [K16061]
- LOC120381008 (120381008): E3 ubiquitin-protein ligase RBX1 [K03868; EC 2.3.2.32]
- SMURF2 (120382836): E3 ubiquitin-protein ligase SMURF2 isoform X1 [K04678; EC 2.3.2.26]
- MDM2 (120383248): E3 ubiquitin-protein ligase Mdm2 isoform X1 [K06643; EC 2.3.2.27]
- UBE2O (120383349): (E3-independent) E2 ubiquitin-conjugating enzyme isoform X1 [K10581; EC 2.3.2.24]
- SOCS3 (120383421): suppressor of cytokine signaling 3 [K04696]
- ANAPC11 (120383770): anaphase-promoting complex subunit 11 [K03358]
- WWP2 (120384243): NEDD4-like E3 ubiquitin-protein ligase WWP2 isoform X1 [K05630; EC 2.3.2.26]
- UBA2 (120384308): SUMO-activating enzyme subunit 2 isoform X1 [K10685; EC 6.2.1.45]
- SIAH1 (120384735): E3 ubiquitin-protein ligase SIAH1 isoform X1 [K04506; EC 2.3.2.27]
- LOC120384740 (120384740): E3 ubiquitin-protein ligase RBX1 [K03868; EC 2.3.2.32]
- MID1 (120385354): E3 ubiquitin-protein ligase Midline-1 isoform X1 [K08285; EC 2.3.2.27]
- PPIL2 (120385876): RING-type E3 ubiquitin-protein ligase PPIL2 [K10598; EC 5.2.1.8]
- ANAPC7 (120385996): anaphase-promoting complex subunit 7 isoform X1 [K03354]
- UBE3B (120386020): ubiquitin-protein ligase E3B isoform X1 [K10588; EC 2.3.2.26]
- UBE2L3 (120386028): ubiquitin-conjugating enzyme E2 L3 isoform X1 [K04552; EC 2.3.2.23]
- ANAPC5 (120386210): anaphase-promoting complex subunit 5 [K03352]
- UBC (120386240): polyubiquitin-C [K08770]
- FBXW8 (120386330): F-box/WD repeat-containing protein 8 [K10264]
- 120386611: kelch-like protein 13 [K10447]
- ANAPC2 (120386643): anaphase-promoting complex subunit 2 [K03349]
- TRIM32 (120386724): E3 ubiquitin-protein ligase TRIM32 [K10607; EC 2.3.2.27]
- CDC26 (120386785): anaphase-promoting complex subunit CDC26 [K03359]
- UBE2G1 (120387196): ubiquitin-conjugating enzyme E2 G1 isoform X1 [K10575; EC 2.3.2.23]
- UBB (120387330): polyubiquitin-B isoform X1 [K08770]
- TRIM37 (120387333): E3 ubiquitin-protein ligase TRIM37 isoform X1 [K10608; EC 2.3.2.27]
- FBXO2 (120387813): F-box only protein 2 [K10099]
- UBE4B (120387890): ubiquitin conjugation factor E4 B isoform X1 [K10597; EC 2.3.2.27]
- UBE2J2 (120387988): ubiquitin-conjugating enzyme E2 J2 [K04554; EC 2.3.2.23]
- CUL4A (120388117): cullin-4A [K10609]
- LOC120388363 (120388363): suppressor of cytokine signaling 3-like [K04696]
- HUWE1 (120388505): LOW QUALITY PROTEIN: E3 ubiquitin-protein ligase HUWE1 [K10592; EC 2.3.2.26]
- UBE2S (120388601): ubiquitin-conjugating enzyme E2 S isoform X1 [K10583; EC 2.3.2.23]
- CDC16 (120388610): cell division cycle protein 16 homolog [K03353]
- SAE1 (120388717): LOW QUALITY PROTEIN: SUMO-activating enzyme subunit 1 [K10684; EC 6.2.1.45]
- UBA1 (120388808): ubiquitin-like modifier-activating enzyme 1 [K03178; EC 6.2.1.45]
- UBE2Q1 (120390127): ubiquitin-conjugating enzyme E2 Q1 isoform X1 [K10582; EC 2.3.2.23]
- CBLC (120390287): E3 ubiquitin-protein ligase CBL-C isoform X1 [K04707; EC 2.3.2.27]
- PIAS3 (120390435): E3 SUMO-protein ligase PIAS3 isoform X1 [K16064; EC 2.3.2.-]
- KEAP1 (120390955): kelch-like ECH-associated protein 1 [K10456]
- UBA52 (120391664): ubiquitin-60S ribosomal protein L40 [K02927]
- FZR1 (120391780): fizzy-related protein homolog [K03364]
- CDC34 (120391818): ubiquitin-conjugating enzyme E2 R1 [K02207; EC 2.3.2.23]
- PIAS4 (120391893): E3 SUMO-protein ligase PIAS4 isoform X1 [K16065; EC 2.3.2.27]
- BRCA1 (120392042): breast cancer type 1 susceptibility protein [K10605; EC 2.3.2.27]
- CDC27 (120392158): cell division cycle protein 27 homolog isoform X1 [K03350]
- UBE2Z (120392208): ubiquitin-conjugating enzyme E2 Z isoform X1 [K10585; EC 2.3.2.23]
- LOC120393562 (120393562): suppressor of cytokine signaling 3-like [K04696]
- UBE2M (120394323): NEDD8-conjugating enzyme Ubc12 [K10579; EC 2.3.2.34]
- ANAPC15 (120395278): anaphase-promoting complex subunit 15 isoform X1 [K25228]
- UBE2H (120395448): ubiquitin-conjugating enzyme E2 H [K10576; EC 2.3.2.23]
- WWP1 (120396623): NEDD4-like E3 ubiquitin-protein ligase WWP1 isoform X1 [K05633; EC 2.3.2.26]
- 120396698: ubiquitin-conjugating enzyme E2 E2 isoform X1 [K20217; EC 2.3.2.23]
- UBE2E1 (120396700): ubiquitin-conjugating enzyme E2 E1 isoform X1 [K20217; EC 2.3.2.23]
- CUL2 (120397377): cullin-2 isoform X1 [K03870]
- UBE2QL1 (120397642): ubiquitin-conjugating enzyme E2Q-like protein 1 [K10582; EC 2.3.2.23]
- RHOBTB2 (120397670): rho-related BTB domain-containing protein 2 isoform X1 [K07868]
- UBE3C (120397751): ubiquitin-protein ligase E3C isoform X1 [K10589; EC 2.3.2.26]
- CUL1 (120397820): cullin-1 [K03347]
- UBE2W (120397853): ubiquitin-conjugating enzyme E2 W isoform X1 [K10688; EC 2.3.2.23, 2.3.2.25]
- HERC2 (120398319): E3 ubiquitin-protein ligase HERC2 isoform X1 [K10595; EC 2.3.2.26]
- ELOC (120398389): elongin-C [K03872]
- UBR5 (120398587): E3 ubiquitin-protein ligase UBR5 isoform X1 [K10593; EC 2.3.2.26]
- NHLRC1 (120399610): E3 ubiquitin-protein ligase NHLRC1 [K10602; EC 2.3.2.27]
- PRKN (120400709): E3 ubiquitin-protein ligase parkin isoform X1 [K04556; EC 2.3.2.31]
- FANCL (120400795): E3 ubiquitin-protein ligase FANCL isoform X1 [K10606; EC 2.3.2.27]
- ANAPC1 (120400929): anaphase-promoting complex subunit 1 isoform X1 [K03348]
- UBE2J1 (120401314): ubiquitin-conjugating enzyme E2 J1 isoform X1 [K10578; EC 2.3.2.23]
- BIRC6 (120401698): LOW QUALITY PROTEIN: baculoviral IAP repeat-containing protein 6 [K10586; EC 2.3.2.23]
- RPS27A (120402332): ubiquitin-40S ribosomal protein S27a [K02977]
- DDB2 (120403276): DNA damage-binding protein 2 isoform X1 [K10140]
- ELOB (120403354): elongin-B [K03873]
- TRAF6 (120404545): TNF receptor-associated factor 6 isoform X1 [K03175; EC 2.3.2.27]
- CUL5 (120404584): cullin-5 isoform X1 [K10612]
- PRPF19 (120404604): pre-mRNA-processing factor 19 isoform X1 [K10599; EC 2.3.2.27]
- UBE2L6 (120404670): ubiquitin/ISG15-conjugating enzyme E2 L6 isoform X1 [K04552; EC 2.3.2.23]
- DDB1 (120405164): DNA damage-binding protein 1 isoform X1 [K10610]
- UBE3A (120405557): ubiquitin-protein ligase E3A isoform X1 [K10587; EC 2.3.2.26]
- ANAPC10 (120405667): anaphase-promoting complex subunit 10 isoform X1 [K03357]
- UBE2K (120405820): ubiquitin-conjugating enzyme E2 K isoform X1 [K04649; EC 2.3.2.23]
- RCHY1 (120405957): RING finger and CHY zinc finger domain-containing protein 1 isoform X1 [K10144; EC 2.3.2.27]
- UBOX5 (120405999): RING finger protein 37 isoform X1 [K10600; EC 2.3.2.27]
- UBE2D3 (120406058): ubiquitin-conjugating enzyme E2 D3 [K06689; EC 2.3.2.23]
- HERC3 (120406117): probable E3 ubiquitin-protein ligase HERC3 isoform X1 [K10614; EC 2.3.2.26]
- FBXW7 (120406209): F-box/WD repeat-containing protein 7 isoform X1 [K10260]
- UBA6 (120406336): ubiquitin-like modifier-activating enzyme 6 isoform X1 [K10699; EC 6.2.1.45]
- 120406346: rho-related BTB domain-containing protein 2-like isoform X1 [K07868]
- ANAPC4 (120406593): anaphase-promoting complex subunit 4 [K03351]
- UBE2R2 (120407716): ubiquitin-conjugating enzyme E2 R2 isoform X1 [K02207; EC 2.3.2.23]
- MAP3K1 (120407790): mitogen-activated protein kinase kinase kinase 1 isoform X1 [K04416; EC 2.7.11.25]
- ERCC8 (120407913): DNA excision repair protein ERCC-8 isoform X1 [K10570]
- PIAS2 (120407926): E3 SUMO-protein ligase PIAS2 isoform X1 [K16063; EC 2.3.2.-]
- NEDD4L (120408172): E3 ubiquitin-protein ligase NEDD4-like isoform X1 [K13305; EC 2.3.2.26]
- FBXO4 (120408279): F-box only protein 4 isoform X1 [K10291]
- SKP2 (120408460): S-phase kinase-associated protein 2 [K03875]
- ANAPC16 (120408990): anaphase-promoting complex subunit 16 [K25229]
- UBA3 (120409067): NEDD8-activating enzyme E1 catalytic subunit isoform X1 [K10686; EC 6.2.1.64]
- BTRC (120409210): F-box/WD repeat-containing protein 1A isoform X1 [K03362]
- HERC4 (120409237): probable E3 ubiquitin-protein ligase HERC4 isoform X1 [K10615; EC 2.3.2.26]
- VHL (120409383): von Hippel-Lindau disease tumor suppressor [K03871]
- UBA7 (120409492): ubiquitin-like modifier-activating enzyme 7 isoform X1 [K03178; EC 6.2.1.45]

## Related pathways
- Proteasome
